Cytoskeleton in muscle cells - Zingiber officinale (ginger)
KEGG pathway zof04820
Organism: Zingiber officinale (ginger) (Eukaryotes > Plants > Monocots > Ginger family)
Projected from a reference pathway through KEGG orthologs, so not all of it need apply to this organism.
Class: Cellular Processes > Cell motility

Genes:
122001161: probable AMP deaminase isoform X1 [K01490; EC 3.5.4.6]
122005444: probable AMP deaminase [K01490; EC 3.5.4.6]
122016049: probable AMP deaminase [K01490; EC 3.5.4.6]
122047689: probable AMP deaminase [K01490; EC 3.5.4.6]
121971239: enolase-like [K01689; EC 4.2.1.11]
121976434: enolase-like [K01689; EC 4.2.1.11]
121980922: enolase-like [K01689; EC 4.2.1.11]
121982493: enolase [K01689; EC 4.2.1.11]
121984812: enolase-like [K01689; EC 4.2.1.11]
121986396: enolase-like [K01689; EC 4.2.1.11]
122020412: enolase 1, chloroplastic-like [K01689; EC 4.2.1.11]
122023635: enolase 1, chloroplastic-like [K01689; EC 4.2.1.11]
122041144: cytosolic enolase 3-like [K01689; EC 4.2.1.11]
122042625: enolase-like [K01689; EC 4.2.1.11]
122045649: cytosolic enolase 3-like [K01689; EC 4.2.1.11]
122047136: enolase-like [K01689; EC 4.2.1.11]
122023970: F-actin-capping protein subunit alpha [K10364]
122009593: probable F-actin-capping protein subunit beta isoform X1 [K10365]
122015277: probable F-actin-capping protein subunit beta isoform X1 [K10365]
121969335: SUN domain-containing protein 1-like [K19347]
122029963: SUN domain-containing protein 2-like [K19347]
122053134: SUN domain-containing protein 1-like [K19347]
